Glycerophospholipid metabolism in Raoultella ornithinolytica ornithinolytica strain S12 (part 2 of 2)
Subsystem of AGORA2 Raoultella ornithinolytica ornithinolytica strain S12, a genome-scale metabolic model of Raoultella ornithinolytica ornithinolytica strain S12, version 2.01. It holds 190 reactions and 29 genes.

reaction | equation | compartment | EC | gene rule | PMID
anteisoheptadecanoyl-phosphatidate cytidylyltransferase | CTP + H+ + 1,2-dianteisoheptadecanoyl-sn-glycerol 3-phosphate (14-methyl-hexadecanoyl, anteiso-C17) → CDP-1,2-dianteisoheptadecanoylglycerol (14-methyl-hexadecanoyl, anteiso-C17) + Diphosphate | cytosol | 2.7.7.41 | TE10_RS06685 | -
anteisoheptadecanoyl-CDPdiacylglycerolsn-glycerol-3-phosphate 3-phosphatidyltransferase | CDP-1,2-dianteisoheptadecanoylglycerol (14-methyl-hexadecanoyl, anteiso-C17) + Glycerol 3-phosphate → CMP + H+ + Phosphatidylglycerophosphate (14-methyl-hexadecanoyl, anteiso-C17) | cytosol | 2.7.8.5 | TE10_RS18590 | -
anteisoheptadecanoyl-Phosphatidylglycerophosphate phosphohydrolase | H2O + Phosphatidylglycerophosphate (14-methyl-hexadecanoyl, anteiso-C17) → Phosphatidylglycerol (14-methyl-hexadecanoyl, anteiso-C17) + phosphate | cytosol | 3.1.3.27 | TE10_RS07610 or TE10_RS12550 | -
anteisoheptadecanoyl-CDPdiacylglycerol-serine O-phosphatidyltransferase | CDP-1,2-dianteisoheptadecanoylglycerol (14-methyl-hexadecanoyl, anteiso-C17) + L-serine → CMP + H+ + Phosphatidylserine (14-methyl-hexadecanoyl, anteiso-C17) | cytosol | 2.7.8.8 | TE10_RS21415 | -
anteisoheptadecanoyl-phosphatidylserine decarboxylase | H+ + Phosphatidylserine (14-methyl-hexadecanoyl, anteiso-C17) → CO2 + Phosphatidylethanolamine (14-methyl-hexadecanoyl, anteiso-C17) | cytosol | 4.1.1.65 | TE10_RS04315 | -
isotetradecanoyl-glycerol-3-phosphate O-acyltransferase | Glycerol 3-phosphate + H+ + fa1coa,Iso-C14:0 CoA Isotetradecanoyl-CoA → 1-isotetradecanoyl-sn-glycerol 3-phosphate (12-methyl-tridecanoyl, iso-C14) + CoA | cytosol | 2.3.1.15 | TE10_RS03740 or (TE10_RS11335 and TE10_RS24315) | -
isotetradecanoyl-1-acylglycerol-3-phosphate O-acyltransferase | 1-isotetradecanoyl-sn-glycerol 3-phosphate (12-methyl-tridecanoyl, iso-C14) + fa1coa,Iso-C14:0 CoA Isotetradecanoyl-CoA → CoA + H+ + 1,2-diisotetradecanoyl-sn-glycerol 3-phosphate (12-methyl-tridecanoyl, iso-C14) | cytosol | 2.3.1.51 | TE10_RS24180 | -
isotetradecanoyl-phosphatidate cytidylyltransferase | CTP + H+ + 1,2-diisotetradecanoyl-sn-glycerol 3-phosphate (12-methyl-tridecanoyl, iso-C14) → CDP-1,2-diisotetradecanoylglycerol (12-methyl-tridecanoyl, iso-C14) + Diphosphate | cytosol | 2.7.7.41 | TE10_RS06685 | -
isotetradecanoyl-CDPdiacylglycerolsn-glycerol-3-phosphate 3-phosphatidyltransferase | CDP-1,2-diisotetradecanoylglycerol (12-methyl-tridecanoyl, iso-C14) + Glycerol 3-phosphate → CMP + H+ + Phosphatidylglycerophosphate (12-methyltridecanoyl, iso-C14) | cytosol | 2.7.8.5 | TE10_RS18590 | -
isotetradecanoyl-Phosphatidylglycerophosphate phosphohydrolase | H2O + Phosphatidylglycerophosphate (12-methyltridecanoyl, iso-C14) → Phosphatidylglycerol (12-methyltridecanoyl, iso-C14) + phosphate | cytosol | 3.1.3.27 | TE10_RS07610 or TE10_RS12550 | -
isotetradecanoyl-CDPdiacylglycerol-serine O-phosphatidyltransferase | CDP-1,2-diisotetradecanoylglycerol (12-methyl-tridecanoyl, iso-C14) + L-serine → CMP + H+ + Phosphatidylserine (12-methyl-tridecanoyl, iso-C14) | cytosol | 2.7.8.8 | TE10_RS21415 | -
isotetradecanoyl-phosphatidylserine decarboxylase | H+ + Phosphatidylserine (12-methyl-tridecanoyl, iso-C14) → CO2 + Phosphatidylethanolamine (12-methyl-tridecanoyl, iso-C14) | cytosol | 4.1.1.65 | TE10_RS04315 | -
isopentadecanoyl-glycerol-3-phosphate O-acyltransferase | Glycerol 3-phosphate + H+ + fa3coa,Iso-C15:0 CoA Isopentadecanoyl-CoA → 1-isopentadecanoyl-sn-glycerol 3-phosphate (13-methyl-tetradecanoyl, iso-C15) + CoA | cytosol | 2.3.1.15 | TE10_RS03740 or (TE10_RS24315 and TE10_RS11335) | -
isopentadecanoyl-1-acylglycerol-3-phosphate O-acyltransferase | 1-isopentadecanoyl-sn-glycerol 3-phosphate (13-methyl-tetradecanoyl, iso-C15) + fa3coa,Iso-C15:0 CoA Isopentadecanoyl-CoA → CoA + H+ + 1,2-diisopentadecanoyl-sn-glycerol 3-phosphate (13-methyl-tetradecanoyl, iso-C15) | cytosol | 2.3.1.51 | TE10_RS24180 | -
isopentadecanoyl-phosphatidate cytidylyltransferase | CTP + H+ + 1,2-diisopentadecanoyl-sn-glycerol 3-phosphate (13-methyl-tetradecanoyl, iso-C15) → CDP-1,2-diisopentadecanoylglycerol (13-methyl-tetradecanoyl, iso-C15) + Diphosphate | cytosol | 2.7.7.41 | TE10_RS06685 | -
isopentadecanoyl-CDPdiacylglycerolsn-glycerol-3-phosphate 3-phosphatidyltransferase | CDP-1,2-diisopentadecanoylglycerol (13-methyl-tetradecanoyl, iso-C15) + Glycerol 3-phosphate → CMP + H+ + Phosphatidylglycerophosphate (13-methyltetradecanoyl, iso-C15) | cytosol | 2.7.8.5 | TE10_RS18590 | -
isopentadecanoyl-Phosphatidylglycerophosphate phosphohydrolase | H2O + Phosphatidylglycerophosphate (13-methyltetradecanoyl, iso-C15) → Phosphatidylglycerol (13-methyltetradecanoyl, iso-C15) + phosphate | cytosol | 3.1.3.27 | TE10_RS07610 or TE10_RS12550 | -
isopentadecanoyl-CDPdiacylglycerol-serine O-phosphatidyltransferase | CDP-1,2-diisopentadecanoylglycerol (13-methyl-tetradecanoyl, iso-C15) + L-serine → CMP + H+ + Phosphatidylserine (13-methyl-tetradecanoyl, iso-C15) | cytosol | 2.7.8.8 | TE10_RS21415 | -
isopentadecanoyl-phosphatidylserine decarboxylase | H+ + Phosphatidylserine (13-methyl-tetradecanoyl, iso-C15) → CO2 + Phosphatidylethanolamine (13-methyl-tetradecanoyl, iso-C15) | cytosol | 4.1.1.65 | TE10_RS04315 | -
isohexadecanoyl-glycerol-3-phosphate O-acyltransferase | Glycerol 3-phosphate + H+ + fa6coa,Iso-C16:0 CoA Isohexadecanoyl-CoA → 1-isohexadecanoyl-sn-glycerol 3-phosphate (14-methyl-pentadecanoyl, iso-C16) + CoA | cytosol | 2.3.1.15 | TE10_RS03740 or (TE10_RS24315 and TE10_RS11335) | -
isohexadecanoyl-1-acylglycerol-3-phosphate O-acyltransferase | 1-isohexadecanoyl-sn-glycerol 3-phosphate (14-methyl-pentadecanoyl, iso-C16) + fa6coa,Iso-C16:0 CoA Isohexadecanoyl-CoA → CoA + H+ + 1,2-diisohexadecanoyl-sn-glycerol 3-phosphate (14-methyl-pentadecanoyl, iso-C16) | cytosol | 2.3.1.51 | TE10_RS24180 | -
isohexadecanoyl-phosphatidate cytidylyltransferase | CTP + H+ + 1,2-diisohexadecanoyl-sn-glycerol 3-phosphate (14-methyl-pentadecanoyl, iso-C16) → CDP-1,2-diisohexadecanoylglycerol (14-methyl-pentadecanoyl, iso-C16) + Diphosphate | cytosol | 2.7.7.41 | TE10_RS06685 | -
isohexadecanoyl-CDPdiacylglycerolsn-glycerol-3-phosphate 3-phosphatidyltransferase | CDP-1,2-diisohexadecanoylglycerol (14-methyl-pentadecanoyl, iso-C16) + Glycerol 3-phosphate → CMP + H+ + Phosphatidylglycerophosphate (14-methylpentadecanoyl, iso-C16) | cytosol | 2.7.8.5 | TE10_RS18590 | -
isohexadecanoyl-Phosphatidylglycerophosphate phosphohydrolase | H2O + Phosphatidylglycerophosphate (14-methylpentadecanoyl, iso-C16) → Phosphatidylglycerol (14-methylpentadecanoyl, iso-C16) + phosphate | cytosol | 3.1.3.27 | TE10_RS07610 or TE10_RS12550 | -
isohexadecanoyl-CDPdiacylglycerol-serine O-phosphatidyltransferase | CDP-1,2-diisohexadecanoylglycerol (14-methyl-pentadecanoyl, iso-C16) + L-serine → CMP + H+ + Phosphatidylserine (14-methyl-pentadecanoyl, iso-C16) | cytosol | 2.7.8.8 | TE10_RS21415 | -
isohexadecanoyl-phosphatidylserine decarboxylase | H+ + Phosphatidylserine (14-methyl-pentadecanoyl, iso-C16) → CO2 + Phosphatidylethanolamine (14-methyl-pentadecanoyl, iso-C16) | cytosol | 4.1.1.65 | TE10_RS04315 | -
isoheptadecanoyl-glycerol-3-phosphate O-acyltransferase | Glycerol 3-phosphate + fa11coa, Iso-C17:0 CoA Isoheptadecanoyl-CoA → 1-isoheptadecanoyl-sn-glycerol 3-phosphate (15-methyl-hexadecanoyl, iso-C17) + CoA | cytosol | 2.3.1.15 | TE10_RS03740 or (TE10_RS11335 and TE10_RS24315) | -
isoheptadecanoyl-1-acylglycerol-3-phosphate O-acyltransferase | 1-isoheptadecanoyl-sn-glycerol 3-phosphate (15-methyl-hexadecanoyl, iso-C17) + fa11coa, Iso-C17:0 CoA Isoheptadecanoyl-CoA → CoA + 1,2-diisoheptadecanoyl-sn-glycerol 3-phosphate (15-methyl-hexadecanoyl, iso-C17) | cytosol | 2.3.1.51 | TE10_RS24180 | -
isoheptadecanoyl-phosphatidate cytidylyltransferase | CTP + H+ + 1,2-diisoheptadecanoyl-sn-glycerol 3-phosphate (15-methyl-hexadecanoyl, iso-C17) → CDP-1,2-diisoheptadecanoylglycerol (15-methyl-hexadecanoyl, iso-C17) + Diphosphate | cytosol | 2.7.7.41 | TE10_RS06685 | -
isoheptadecanoyl-CDPdiacylglycerolsn-glycerol-3-phosphate 3-phosphatidyltransferase | CDP-1,2-diisoheptadecanoylglycerol (15-methyl-hexadecanoyl, iso-C17) + Glycerol 3-phosphate → CMP + H+ + Phosphatidylglycerophosphate (15-methyl-hexadecanoyl, iso-C17) | cytosol | 2.7.8.5 | TE10_RS18590 | -
isoheptadecanoyl-Phosphatidylglycerophosphate phosphohydrolase | H2O + Phosphatidylglycerophosphate (15-methyl-hexadecanoyl, iso-C17) → Phosphatidylglycerol (15-methyl-hexadecanoyl, iso-C17) + phosphate | cytosol | 3.1.3.27 | TE10_RS07610 or TE10_RS12550 | -
isoheptadecanoyl-CDPdiacylglycerol-serine O-phosphatidyltransferase | CDP-1,2-diisoheptadecanoylglycerol (15-methyl-hexadecanoyl, iso-C17) + L-serine → CMP + H+ + Phosphatidylserine (15-methyl-hexadecanoyl, iso-C17) | cytosol | 2.7.8.8 | TE10_RS21415 | -
isoheptadecanoyl-phosphatidylserine decarboxylase | H+ + Phosphatidylserine (15-methyl-hexadecanoyl, iso-C17) → CO2 + Phosphatidylethanolamine (15-methyl-hexadecanoyl, iso-C17) | cytosol | 4.1.1.65 | TE10_RS04315 | -
glycerol-3-phosphate dehydrogenase (NADP) | Glycerol 3-phosphate + NADP+ → Dihydroxyacetone phosphate + H+ + NADPH | cytosol | 1.1.1.94 | TE10_RS01460 | -
glycerol-3-phosphate dehydrogenase (ubiquinone-8) | Glycerol 3-phosphate + Ubiquinone-8 → Dihydroxyacetone phosphate + Ubiquinol-8 | cytosol | 1.1.99.5 | TE10_RS00555 or (TE10_RS20105 and TE10_RS20110) | -
glycerol-3-phosphate dehydrogenase (menaquinone-8) | Glycerol 3-phosphate + Menaquinone 8 → Dihydroxyacetone phosphate + Menaquinol 8 | cytosol | 1.1.99.5 | TE10_RS00555 or (TE10_RS20105 and TE10_RS20110) | -
glycerol-3-phosphate dehydrogenase (demethylmenaquinone-8) | 2-Demethylmenaquinone 8 + Glycerol 3-phosphate → 2-Demethylmenaquinol 8 + Dihydroxyacetone phosphate | cytosol | 1.1.99.5 | TE10_RS00555 or (TE10_RS20110 and TE10_RS20105) | -
glycerol 3 phosphate dehydrogenase FAD irreversible | FAD + Glycerol 3-phosphate → Dihydroxyacetone phosphate + FADH2 | cytosol | - | TE10_RS20110 or TE10_RS00555 or TE10_RS20105 | -
Phosphatidylserine syntase (n-C14:0) | CDP-1,2-ditetradecanoylglycerol + L-serine → CMP + H+ + phosphatidylserine (ditetradecanoyl, n-C14:0) | cytosol | 2.7.8.8 | TE10_RS21415 | -
Phosphatidylserine decarboxylase (n-C14:0) | H+ + phosphatidylserine (ditetradecanoyl, n-C14:0) → CO2 + phosphatidylethanolamine (ditetradecanoyl, n-C14:0) | cytosol | 4.1.1.65 | TE10_RS04315 | -
diacylglycerol kinase (n-C12:0) | 1,2-Diacyl-sn-glycerol (didodecanoyl, n-C12:0) + ATP → ADP + H+ + 1,2-didodecanoyl-sn-glycerol 3-phosphate | cytosol | 2.7.1.107 | TE10_RS03745 | -
diacylglycerol kinase (n-C14:0) | 1,2-Diacyl-sn-glycerol (ditetradecanoyl, n-C14:0) + ATP → ADP + H+ + 1,2-ditetradecanoyl-sn-glycerol 3-phosphate | cytosol | 2.7.1.107 | TE10_RS03745 | -
diacylglycerol kinase (n-C14:1) | 1,2-Diacyl-sn-glycerol (ditetradec-7-enoyl, n-C14:1) + ATP → ADP + H+ + 1,2-ditetradec-7-enoyl-sn-glycerol 3-phosphate | cytosol | 2.7.1.107 | TE10_RS03745 | -
diacylglycerol kinase (n-C16:0) | 1,2-Diacyl-sn-glycerol (dihexadecanoyl, n-C16:0) + ATP → ADP + H+ + 1,2-dihexadecanoyl-sn-glycerol 3-phosphate | cytosol | 2.7.1.107 | TE10_RS03745 | -
diacylglycerol kinase (n-C16:1) | 1,2-Diacyl-sn-glycerol (dihexadec-9-enoyl, n-C16:1) + ATP → ADP + H+ + 1,2-dihexadec-9-enoyl-sn-glycerol 3-phosphate | cytosol | 2.7.1.107 | TE10_RS03745 | -
diacylglycerol kinase (n-C18:0) | 1,2-Diacyl-sn-glycerol (dioctadecanoyl, n-C18:0) + ATP → ADP + H+ + 1,2-dioctadecanoyl-sn-glycerol 3-phosphate | cytosol | 2.7.1.107 | TE10_RS03745 | -
diacylglycerol kinase (n-C18:1) | 1,2-Diacyl-sn-glycerol (dioctadec-11-enoyl, n-C18:1) + ATP → ADP + H+ + 1,2-dioctadec-11-enoyl-sn-glycerol 3-phosphate | cytosol | 2.7.1.107 | TE10_RS03745 | -
Glycerophosphodiester Phosphodiesterase (Glycerophosphocholine) | sn-Glycero-3-phosphocholine + H2O → Choline + Glycerol 3-phosphate + H+ | cytosol | 3.1.4.2, 3.1.4.46 | TE10_RS00630 or TE10_RS20095 | -
anteisoheptadecanoyl-Diacylglycerol kinase | 1,2-Dianteisoheptadecanoyl-sn-glycerol + ATP → ADP + H+ + 1,2-dianteisoheptadecanoyl-sn-glycerol 3-phosphate (14-methyl-hexadecanoyl, anteiso-C17) | cytosol | 2.7.1.107 | TE10_RS03745 | -
anteisopentadecanoyl-Diacylglycerol kinase | 1,2-Dianteisopentadecanoyl-sn-glycerol + ATP → ADP + H+ + 1,2-dianteisopentadecanoyl-sn-glycerol 3-phosphate (12-methyl-tetradecanoyl, anteiso-C15) | cytosol | 2.7.1.107 | TE10_RS03745 | -
isoheptadecanoyl-Diacylglycerol kinase | 1,2-Diisoheptadecanoyl-sn-glycerol + ATP → ADP + H+ + 1,2-diisoheptadecanoyl-sn-glycerol 3-phosphate (15-methyl-hexadecanoyl, iso-C17) | cytosol | 2.7.1.107 | TE10_RS03745 | -
isohexadecanoyl-Diacylglycerol kinase | 1,2-Diisohexadecanoyl-sn-glycerol + ATP → ADP + H+ + 1,2-diisohexadecanoyl-sn-glycerol 3-phosphate (14-methyl-pentadecanoyl, iso-C16) | cytosol | 2.7.1.107 | TE10_RS03745 | -
isopentadecanoyl-Diacylglycerol kinase | 1,2-Diisopentadecanoyl-sn-glycerol + ATP → ADP + H+ + 1,2-diisopentadecanoyl-sn-glycerol 3-phosphate (13-methyl-tetradecanoyl, iso-C15) | cytosol | 2.7.1.107 | TE10_RS03745 | -
isotetradecanoyl-Diacylglycerol kinase | 1,2-Diisotetradecanoyl-sn-glycerol + ATP → ADP + H+ + 1,2-diisotetradecanoyl-sn-glycerol 3-phosphate (12-methyl-tridecanoyl, iso-C14) | cytosol | 2.7.1.107 | TE10_RS03745 | -
Lysophospholipase L1 (2-acylglycerophosphoethanolamine, n-C12:0) | 1-Acyl-sn-glycero-3-phosphoethanolamine (n-C12:0) + H2O → laurate + sn-Glycero-3-phosphoethanolamine + H+ | cytosol | 3.1.1.5 | TE10_RS03205 | -
Glycerophosphodiester phosphodiesterase (Glycerophosphoethanolamine) | sn-Glycero-3-phosphoethanolamine + H2O → Ethanolamine + Glycerol 3-phosphate + H+ | cytosol | 3.1.4.46 | TE10_RS00630 or TE10_RS20095 | -
Lysophospholipase L1 (2-acylglycerophosphoethanolamine, n-C14:0) | 1-Acyl-sn-glycero-3-phosphoethanolamine (n-C14:0) + H2O → sn-Glycero-3-phosphoethanolamine + H+ + tetradecanoate (n-C14:0) | cytosol | 3.1.1.5 | TE10_RS03205 | -
Lysophospholipase L1 (2-acylglycerophosphoethanolamine, n-C14:1) | 1-Acyl-sn-glycero-3-phosphoethanolamine (n-C14:1) + H2O → sn-Glycero-3-phosphoethanolamine + H+ + tetradecenoate (n-C14:1) | cytosol | 3.1.1.5 | TE10_RS03205 | -
Lysophospholipase L1 (2-acylglycerophosphoethanolamine, n-C16:0) | 1-Acyl-sn-glycero-3-phosphoethanolamine (n-C16:0) + H2O → sn-Glycero-3-phosphoethanolamine + H+ + Hexadecanoate (n-C16:0) | cytosol | 3.1.1.5 | TE10_RS03205 | -
Lysophospholipase L1 (2-acylglycerophosphoethanolamine, n-C16:1) | 1-Acyl-sn-glycero-3-phosphoethanolamine (n-C16:1) + H2O → sn-Glycero-3-phosphoethanolamine + H+ + Hexadecenoate (n-C16:1) | cytosol | 3.1.1.5 | TE10_RS03205 | -
Lysophospholipase L1 (2-acylglycerophosphoethanolamine, n-C18:0) | 1-Acyl-sn-glycero-3-phosphoethanolamine (n-C18:0) + H2O → sn-Glycero-3-phosphoethanolamine + H+ + octadecanoate (n-C18:0) | cytosol | 3.1.1.5 | TE10_RS03205 | -
Lysophospholipase L1 (2-acylglycerophosphoethanolamine, n-C18:1) | 1-Acyl-sn-glycero-3-phosphoethanolamine (n-C18:1) + H2O → sn-Glycero-3-phosphoethanolamine + H+ + octadecenoate (n-C18:1) | cytosol | 3.1.1.5 | TE10_RS03205 | -
Lysophospholipase L1 (2-acylglycerophosphoglycerol, n-C12:0) | 1-Acyl-sn-glycero-3-phosphoglycerol (n-C12:0) + H2O → laurate + Glycerophosphoglycerol + H+ | cytosol | 3.1.1.5 | TE10_RS03205 | -
Glycerophosphodiester phosphodiesterase (Glycerophosphoglycerol) | Glycerophosphoglycerol + H2O → Glycerol 3-phosphate + Glycerol + H+ | cytosol | 3.1.4.46 | TE10_RS00630 or TE10_RS20095 | -
Lysophospholipase L1 (2-acylglycerophosphoglycerol, n-C14:0) | 1-Acyl-sn-glycero-3-phosphoglycerol (n-C14:0) + H2O → Glycerophosphoglycerol + H+ + tetradecanoate (n-C14:0) | cytosol | 3.1.1.5 | TE10_RS03205 | -
Lysophospholipase L1 (2-acylglycerophosphoglycerol, n-C14:1) | 1-Acyl-sn-glycero-3-phosphoglycerol (n-C14:1) + H2O → Glycerophosphoglycerol + H+ + tetradecenoate (n-C14:1) | cytosol | 3.1.1.5 | TE10_RS03205 | -
Lysophospholipase L1 (2-acylglycerophosphoglycerol, n-C16:0) | 1-Acyl-sn-glycero-3-phosphoglycerol (n-C16:0) + H2O → Glycerophosphoglycerol + H+ + Hexadecanoate (n-C16:0) | cytosol | 3.1.1.5 | TE10_RS03205 | -
Lysophospholipase L1 (2-acylglycerophosphoglycerol, n-C16:1) | 1-Acyl-sn-glycero-3-phosphoglycerol (n-C16:1) + H2O → Glycerophosphoglycerol + H+ + Hexadecenoate (n-C16:1) | cytosol | 3.1.1.5 | TE10_RS03205 | -
Lysophospholipase L1 (2-acylglycerophosphoglycerol, n-C18:0) | 1-Acyl-sn-glycero-3-phosphoglycerol (n-C18:0) + H2O → Glycerophosphoglycerol + H+ + octadecanoate (n-C18:0) | cytosol | 3.1.1.5 | TE10_RS03205 | -
Lysophospholipase L1 (2-acylglycerophosphoglycerol, n-C18:1) | 1-Acyl-sn-glycero-3-phosphoglycerol (n-C18:1) + H2O → Glycerophosphoglycerol + H+ + octadecenoate (n-C18:1) | cytosol | 3.1.1.5 | TE10_RS03205 | -
Lysophospholipase L2 (2-acylglycerophosphotidate, n-C12:0) | 2-dodecanoyl-sn-glycerol 3-phosphate + H2O → laurate + Glycerol 3-phosphate + 2 H+ | cytosol | 3.1.1.5 | TE10_RS03205 | -
Lysophospholipase L2 (2-acylglycerophosphotidate, n-C14:0) | 2-tetradecanoyl-sn-glycerol 3-phosphate + H2O → Glycerol 3-phosphate + 2 H+ + tetradecanoate (n-C14:0) | cytosol | 3.1.1.5 | TE10_RS03205 | -
Lysophospholipase L2 (2-acylglycerophosphotidate, n-C14:1) | 2-tetradec-7-enoyl-sn-glycerol 3-phosphate + H2O → Glycerol 3-phosphate + 2 H+ + tetradecenoate (n-C14:1) | cytosol | 3.1.1.5 | TE10_RS03205 | -
Lysophospholipase L2 (2-acylglycerophosphotidate, n-C16:0) | 2-hexadecanoyl-sn-glycerol 3-phosphate + H2O → Glycerol 3-phosphate + 2 H+ + Hexadecanoate (n-C16:0) | cytosol | 3.1.1.5 | TE10_RS03205 | -
Lysophospholipase L2 (2-acylglycerophosphotidate, n-C16:1) | 2-hexadec-9-enoyl-sn-glycerol 3-phosphate + H2O → Glycerol 3-phosphate + 2 H+ + Hexadecenoate (n-C16:1) | cytosol | 3.1.1.5 | TE10_RS03205 | -
Lysophospholipase L2 (2-acylglycerophosphotidate, n-C18:0) | 2-octadecanoyl-sn-glycerol 3-phosphate + H2O → Glycerol 3-phosphate + 2 H+ + octadecanoate (n-C18:0) | cytosol | 3.1.1.5 | TE10_RS03205 | -
Lysophospholipase L2 (2-acylglycerophosphotidate, n-C18:1) | 2-octadec-11-enoyl-sn-glycerol 3-phosphate + H2O → Glycerol 3-phosphate + 2 H+ + octadecenoate (n-C18:1) | cytosol | 3.1.1.5 | TE10_RS03205 | -
Lysophospholipase L2 (2-acylglycerophosphoethanolamine, n-C12:0) | 2-Acyl-sn-glycero-3-phosphoethanolamine (n-C12:0) + H2O → laurate + sn-Glycero-3-phosphoethanolamine + H+ | cytosol | 3.1.1.5 | TE10_RS03205 | -
Lysophospholipase L2 (2-acylglycerophosphoethanolamine, n-C14:0) | 2-Acyl-sn-glycero-3-phosphoethanolamine (n-C14:0) + H2O → sn-Glycero-3-phosphoethanolamine + H+ + tetradecanoate (n-C14:0) | cytosol | 3.1.1.5 | TE10_RS03205 | -
Lysophospholipase L2 (2-acylglycerophosphoethanolamine, n-C14:1) | 2-Acyl-sn-glycero-3-phosphoethanolamine (n-C14:1) + H2O → sn-Glycero-3-phosphoethanolamine + H+ + tetradecenoate (n-C14:1) | cytosol | 3.1.1.5 | TE10_RS03205 | -
Lysophospholipase L2 (2-acylglycerophosphoethanolamine, n-C16:0) | 2-Acyl-sn-glycero-3-phosphoethanolamine (n-C16:0) + H2O → sn-Glycero-3-phosphoethanolamine + H+ + Hexadecanoate (n-C16:0) | cytosol | 3.1.1.5 | TE10_RS03205 | -
Lysophospholipase L2 (2-acylglycerophosphoethanolamine, n-C16:1) | 2-Acyl-sn-glycero-3-phosphoethanolamine (n-C16:1) + H2O → sn-Glycero-3-phosphoethanolamine + H+ + Hexadecenoate (n-C16:1) | cytosol | 3.1.1.5 | TE10_RS03205 | -
Lysophospholipase L2 (2-acylglycerophosphoethanolamine, n-C18:0) | 2-Acyl-sn-glycero-3-phosphoethanolamine (n-C18:0) + H2O → sn-Glycero-3-phosphoethanolamine + H+ + octadecanoate (n-C18:0) | cytosol | 3.1.1.5 | TE10_RS03205 | -
Lysophospholipase L2 (2-acylglycerophosphoethanolamine, n-C18:1) | 2-Acyl-sn-glycero-3-phosphoethanolamine (n-C18:1) + H2O → sn-Glycero-3-phosphoethanolamine + H+ + octadecenoate (n-C18:1) | cytosol | 3.1.1.5 | TE10_RS03205 | -
Lysophospholipase L2 (2-acylglycerophosphoglycerol, n-C12:0) | 2-Acyl-sn-glycero-3-phosphoglycerol (n-C12:0) + H2O → laurate + Glycerophosphoglycerol + H+ | cytosol | 3.1.1.5 | TE10_RS03205 | -
Lysophospholipase L2 (2-acylglycerophosphoglycerol, n-C14:0) | 2-Acyl-sn-glycero-3-phosphoglycerol (n-C14:0) + H2O → Glycerophosphoglycerol + H+ + tetradecanoate (n-C14:0) | cytosol | 3.1.1.5 | TE10_RS03205 | -
Lysophospholipase L2 (2-acylglycerophosphoglycerol, n-C14:1) | 2-Acyl-sn-glycero-3-phosphoglycerol (n-C14:1) + H2O → Glycerophosphoglycerol + H+ + tetradecenoate (n-C14:1) | cytosol | 3.1.1.5 | TE10_RS03205 | -
Lysophospholipase L2 (2-acylglycerophosphoglycerol, n-C16:0) | 2-Acyl-sn-glycero-3-phosphoglycerol (n-C16:0) + H2O → Glycerophosphoglycerol + H+ + Hexadecanoate (n-C16:0) | cytosol | 3.1.1.5 | TE10_RS03205 | -
Lysophospholipase L2 (2-acylglycerophosphoglycerol, n-C16:1) | 2-Acyl-sn-glycero-3-phosphoglycerol (n-C16:1) + H2O → Glycerophosphoglycerol + H+ + Hexadecenoate (n-C16:1) | cytosol | 3.1.1.5 | TE10_RS03205 | -
Lysophospholipase L2 (2-acylglycerophosphoglycerol, n-C18:0) | 2-Acyl-sn-glycero-3-phosphoglycerol (n-C18:0) + H2O → Glycerophosphoglycerol + H+ + octadecanoate (n-C18:0) | cytosol | 3.1.1.5 | TE10_RS03205 | -
Lysophospholipase L2 (2-acylglycerophosphoglycerol, n-C18:1) | 2-Acyl-sn-glycero-3-phosphoglycerol (n-C18:1) + H2O → Glycerophosphoglycerol + H+ + octadecenoate (n-C18:1) | cytosol | 3.1.1.5 | TE10_RS03205 | -